glycogen degradation I in Fragilariopsis cylindrus
Subsystem of 16bestgem Fragilariopsis cylindrus, a genome-scale metabolic model of Fragilariopsis cylindrus. It holds 3 reactions and 18 genes.

- α-D-glucopyranose 1-phosphate ⇌ D-glucopyranose 6-phosphate in the cytosol. putative chloroplast phosphoglucomutase, encoded by (FRACYDRAFT_263231) or (FRACYDRAFT_213392) or (FRACYDRAFT_186177) or (FRACYDRAFT_223740) or (FRACYDRAFT_237597) or (FRACYDRAFT_144910).
- maltotriose + H2O → maltose + D-glucopyranose in the cytosol. Maltodextrin glucosidase (maltotriose), encoded by (FRACYDRAFT_181034) or (FRACYDRAFT_211470) or (FRACYDRAFT_180330) or (FRACYDRAFT_195791 and FRACYDRAFT_246179 and FRACYDRAFT_223000 and FRACYDRAFT_255461 and FRACYDRAFT_246919).
- D-glucopyranose + ATP → D-glucopyranose 6-phosphate + ADP + H+ in the cytosol. glucokinase, encoded by (FRACYDRAFT_291589 and FRACYDRAFT_216851) or (FRACYDRAFT_269520) or (FRACYDRAFT_241978).